Cobalamin transport and metabolism - Lethenteron reissneri (Far Eastern brook lamprey)
KEGG pathway lrj04980
Organism: Lethenteron reissneri (Far Eastern brook lamprey) (Eukaryotes > Animals > other Vertebrates > Jawless fishes)
Projected from a reference pathway through KEGG orthologs, so not all of it need apply to this organism.
Class: Organismal Systems > Digestive system

Interactions and regulation (reference wiring, genes placed by orthology)
- 133350255 [ZNF143_76] binds HCFC1.
- HCFC1 induces expression of MMACHC.
- MMAB activates Cob(II)alamin by binding.
- Cobamide coenzyme binds MMAA/133342982 [MMAA].
- Hydroxocobalamin/Cyanocobalamin/Methylcobalamin activates MMACHC by binding.
- Cob(II)alamin binds MMADHC/133349736 [MMADHC].
- Cob(II)alamin activates MMADHC/133349736 [MMADHC] by binding.
- MMADHC/133349736 [MMADHC] changes state to Cob(II)alamin.
- [Methionine synthase]-cob(II)alamin activates MTRR by binding.

Genes
- MTR (133339003): methionine synthase isoform X1 [K00548; EC 2.1.1.13]
- MTRR (133344596): LOW QUALITY PROTEIN: methionine synthase reductase [K00597; EC 1.16.1.8]
- MMAB (133350451): corrinoid adenosyltransferase MMAB isoform X1 [K00798; EC 2.5.1.17]
- ABCD4 (133347135): lysosomal cobalamin transporter ABCD4 isoform X1 [K05678; EC 7.6.2.8]
- MMAA (133342965): GTPase [K07588; EC 3.6.5.-]
- 133342982: GTPase [K07588; EC 3.6.5.-]
- 133352062: peroxiredoxin-2-like [K13279; EC 1.11.1.24]
- LMBRD1 (133352954): LMBR1 domain-containing protein 1 [K14617]
- MMACHC (133352015): cyanocobalamin reductase / alkylcobalamin dealkylase [K14618; EC 1.16.1.6, 2.5.1.151]
- HCFC1 (133351738): host cell factor 1 [K14966]
- 133350255: zinc finger protein 143/76 [K20828]
- MMADHC (133349730): cobalamin trafficking protein CblD [K26006]
- 133349736: cobalamin trafficking protein CblD [K26006]
